Photosynthesis > calvin cycle > ribulose-1,5-bisphosphat carboxylase/oxygenase (RuBisCo) activity > RuBisCo assembly > CPN60 chaperonin heterodimer
Cucumis sativus, MapMan bin assignment (MapMan store resource 536)

Identifier: 1.2.1.2.1
Parent bin: Photosynthesis > calvin cycle > ribulose-1,5-bisphosphat carboxylase/oxygenase (RuBisCo) activity > RuBisCo assembly
Child terms with annotated genes: Photosynthesis > calvin cycle > ribulose-1,5-bisphosphat carboxylase/oxygenase (RuBisCo) activity > RuBisCo assembly > CPN60 chaperonin heterodimer > subunit alpha (2); Photosynthesis > calvin cycle > ribulose-1,5-bisphosphat carboxylase/oxygenase (RuBisCo) activity > RuBisCo assembly > CPN60 chaperonin heterodimer > subunit beta (2)

Photosynthesis > calvin cycle > ribulose-1,5-bisphosphat carboxylase/oxygenase (RuBisCo) activity > RuBisCo assembly > CPN60 chaperonin heterodimer > subunit alpha (2):
csav3_6g014140 csav3_1g046240

Photosynthesis > calvin cycle > ribulose-1,5-bisphosphat carboxylase/oxygenase (RuBisCo) activity > RuBisCo assembly > CPN60 chaperonin heterodimer > subunit beta (2):
csav3_5g033630, csav3_1g041580
